Pathway: Arginine and proline metabolism - Streptomyces collinus
KEGG pathway sci00330
Organism: Streptomyces collinus (Prokaryotes > Bacteria > Actinomycetota > Streptomyces)
Genes are placed on KEGG's reference pathway by orthology. The organism may not use every step.
Only part of this genome's gene assignments is listed here.
Class: Metabolism > Amino acid metabolism

[Proline metabolism (module M00972, complete in this genome)]
Step 1: L-Ornithine <=> L-Glutamate 5-semialdehyde. L-Ornithine + 2-Oxoglutarate <=> L-Glutamate 5-semialdehyde + L-Glutamate (R00667, EC 2.6.1.13). Catalysed by ornithine--oxo-acid transaminase: B446_06375, B446_30875.
Step 2: L-Glutamate 5-semialdehyde <=> (S)-1-Pyrroline-5-carboxylate. L-Glutamate 5-semialdehyde <=> (S)-1-Pyrroline-5-carboxylate + H2O (R03314). Non-enzymatic.
Step 3: (S)-1-Pyrroline-5-carboxylate <=> L-Proline. L-Proline + NAD+ <=> (S)-1-Pyrroline-5-carboxylate + NADH + H+ (R01248, EC 1.5.1.2). Catalysed by pyrroline-5-carboxylate reductase: B446_20965. Alternatively: L-Proline + NADP+ <=> (S)-1-Pyrroline-5-carboxylate + NADPH + H+ (R01251, EC 1.5.1.2). Catalysed by pyrroline-5-carboxylate reductase: B446_20965.
Step 4: L-Proline => (S)-1-Pyrroline-5-carboxylate. L-Proline + Quinone <=> (S)-1-Pyrroline-5-carboxylate + Hydroquinone (R01253, EC 1.5.5.2). Catalysed by proline dehydrogenase: B446_25890.

[Proline biosynthesis, glutamate => proline (module M00015, complete in this genome)]
Step 1: L-Glutamate => L-Glutamyl 5-phosphate. ATP + L-Glutamate <=> ADP + L-Glutamyl 5-phosphate (R00239, EC 2.7.2.11). Catalysed by glutamate 5-kinase: B446_13620.
Step 2: L-Glutamyl 5-phosphate => L-Glutamate 5-semialdehyde. L-Glutamate 5-semialdehyde + Orthophosphate + NADP+ <=> L-Glutamyl 5-phosphate + NADPH + H+ (R03313, EC 1.2.1.41). Catalysed by glutamate-5-semialdehyde dehydrogenase: proA (B446_13610).
Step 3: L-Glutamate 5-semialdehyde <=> (S)-1-Pyrroline-5-carboxylate. L-Glutamate 5-semialdehyde <=> (S)-1-Pyrroline-5-carboxylate + H2O (R03314). Non-enzymatic.
Step 4: (S)-1-Pyrroline-5-carboxylate <=> L-Proline. Reaction R01251 (B446_20965), as in step 3 of module M00972.

[Polyamine biosynthesis, arginine => ornithine => putrescine (module M00134, complete in this genome)]
Step 1: L-Arginine => L-Ornithine. L-Arginine + 2 H2O <=> L-Ornithine + CO2 + 2 Ammonia (R13308, EC 3.5.3.27). Catalysed by arginine dihydrolase: B446_06370.
Step 2: L-Ornithine => Putrescine. L-Ornithine <=> Putrescine + CO2 (R00670, EC 4.1.1.17). Catalysed by ornithine decarboxylase: B446_28080.

[Polyamine biosynthesis, arginine => agmatine => putrescine => spermidine (module M00133, partly present)]
Step 1: L-Arginine => Agmatine. L-Arginine <=> Agmatine + CO2 (R00566, EC 4.1.1.19). Catalysed by arginine decarboxylase: B446_02400.
Step 2: Agmatine => Putrescine. Reaction R01157.
Step 3: New starting compound: S-Adenosyl-L-methionine => S-Adenosylmethioninamine. Reaction R00178.
Step 4: S-Adenosylmethioninamine + Putrescine => Spermidine. S-Adenosylmethioninamine + Putrescine <=> 5'-Methylthioadenosine + Spermidine (R01920, EC 2.5.1.16). Catalysed by spermidine synthase: B446_19990.

[GABA biosynthesis, eukaryotes, putrescine => GABA (module M00135, partly present)]
Step 1: Putrescine => N-Acetylputrescine. Reaction R01156.
Step 2: N-Acetylputrescine => N4-Acetylaminobutanal. N-Acetylputrescine + H2O + Oxygen <=> N4-Acetylaminobutanal + Ammonia + Hydrogen peroxide (R04025, EC 1.4.3.4). Catalysed by monoamine oxidase: B446_03215.
Step 3: N4-Acetylaminobutanal => 4-Acetamidobutanoate. N4-Acetylaminobutanal + NAD+ + H2O <=> 4-Acetamidobutanoate + NADH + H+ (R05050, EC 1.2.1.3). Catalysed by aldehyde dehydrogenase (NAD+): B446_08860, B446_12175, B446_20630, B446_23045.
Step 4: 4-Acetamidobutanoate => 4-Aminobutanoate. Reaction R01987.

[Further reactions]
  L-Glutamate 5-semialdehyde => L-Glutamate. L-Glutamate 5-semialdehyde + NADP+ + H2O <=> L-Glutamate + NADPH + H+ (R13148, EC 1.2.1.88). Catalysed by 1-pyrroline-5-carboxylate dehydrogenase: B446_25895.
  4-Guanidinobutanamide => 4-Guanidinobutanoate. 4-Guanidinobutanamide + H2O <=> 4-Guanidinobutanoate + Ammonia (R03180, EC 3.5.1.4). Catalysed by amidase: B446_31790, B446_32045.
  Agmatine => N-Carbamoylputrescine. Agmatine + H2O <=> N-Carbamoylputrescine + Ammonia (R01416, EC 3.5.3.12). Catalysed by agmatine deiminase: B446_25935.
  4-Aminobutyraldehyde => 4-Aminobutanoate. 4-Aminobutyraldehyde + NADP+ + H2O <=> 4-Aminobutanoate + NADPH + H+ (R01986, EC 1.2.1.3). Catalysed by aldehyde dehydrogenase (NAD+): B446_08860, B446_12175, B446_20630, B446_23045.
  4-Aminobutyraldehyde => 4-Aminobutanoate. 4-Aminobutyraldehyde + NAD+ + H2O <=> 4-Aminobutanoate + NADH + H+ (R02549, EC 1.2.1.3). Catalysed by aldehyde dehydrogenase (NAD+): B446_08860, B446_12175, B446_20630, B446_23045.
  Putrescine => 4-Aminobutyraldehyde. Putrescine + 2-Oxoglutarate <=> 4-Aminobutyraldehyde + L-Glutamate (R01155, EC 2.6.1.82). Catalysed by putrescine aminotransferase: B446_27950.
  Creatinine => N-Methylhydantoin. Creatinine + H2O <=> N-Methylhydantoin + Ammonia (R02922, EC 3.5.4.21). Catalysed by cytosine/creatinine deaminase: B446_21900; cytosine/creatinine deaminase: B446_21330.
  L-Glutamate 5-semialdehyde => L-Glutamate. L-Glutamate 5-semialdehyde + NAD+ + H2O <=> L-Glutamate + NADH + H+ (R00245, EC 1.2.1.88). Catalysed by 1-pyrroline-5-carboxylate dehydrogenase: B446_25895.
  (S)-1-Pyrroline-5-carboxylate => L-Glutamate. (S)-1-Pyrroline-5-carboxylate + NAD+ + 2 H2O <=> L-Glutamate + NADH + H+ (R00707, EC 1.2.1.88). Catalysed by 1-pyrroline-5-carboxylate dehydrogenase: B446_25895.
  L-1-Pyrroline-3-hydroxy-5-carboxylate => Hydroxyproline. Hydroxyproline + NAD+ <=> L-1-Pyrroline-3-hydroxy-5-carboxylate + NADH + H+ (R03291, EC 1.5.1.2). Catalysed by pyrroline-5-carboxylate reductase: B446_20965.
  L-1-Pyrroline-3-hydroxy-5-carboxylate => Hydroxyproline. Hydroxyproline + NADP+ <=> L-1-Pyrroline-3-hydroxy-5-carboxylate + NADPH + H+ (R03293, EC 1.5.1.2). Catalysed by pyrroline-5-carboxylate reductase: B446_20965.
  L-4-Hydroxyglutamate semialdehyde => L-erythro-4-Hydroxyglutamate. L-erythro-4-Hydroxyglutamate + NADH + H+ <=> L-4-Hydroxyglutamate semialdehyde + NAD+ + H2O (R05051, EC 1.2.1.88). Catalysed by 1-pyrroline-5-carboxylate dehydrogenase: B446_25895.
  L-erythro-4-Hydroxyglutamate => (4R)-4-Hydroxy-2-oxoglutarate. L-erythro-4-Hydroxyglutamate + 2-Oxoglutarate <=> (4R)-4-Hydroxy-2-oxoglutarate + L-Glutamate (R05052, EC 2.6.1.1). Catalysed by aspartate aminotransferase: B446_00945, B446_21945, B446_34345.
  L-1-Pyrroline-3-hydroxy-5-carboxylate => L-erythro-4-Hydroxyglutamate. L-1-Pyrroline-3-hydroxy-5-carboxylate + NAD+ + 2 H2O <=> L-erythro-4-Hydroxyglutamate + NADH + H+ (R04444, EC 1.2.1.88). Catalysed by 1-pyrroline-5-carboxylate dehydrogenase: B446_25895.
  L-1-Pyrroline-3-hydroxy-5-carboxylate => L-erythro-4-Hydroxyglutamate. L-1-Pyrroline-3-hydroxy-5-carboxylate + NADP+ + 2 H2O <=> L-erythro-4-Hydroxyglutamate + NADPH + H+ (R04445, EC 1.2.1.88). Catalysed by 1-pyrroline-5-carboxylate dehydrogenase: B446_25895.
  L-Proline <=> D-Proline (R01255, EC 5.1.1.4). Catalysed by proline racemase: B446_31210.
  D-Proline => 1-Pyrroline-2-carboxylate. D-Proline + Oxygen <=> 1-Pyrroline-2-carboxylate + Hydrogen peroxide (R02894, EC 1.4.3.3). Catalysed by D-amino-acid oxidase: B446_30745.

[Other genes on the map]
  B446_14605: agmatinase [K25365; EC 3.5.3.7, 3.5.3.10]

[Modules complete in this genome]
  Polyamine biosynthesis, arginine => ornithine => putrescine (M00134)
  Proline biosynthesis, glutamate => proline (M00015)
  Proline degradation, proline => glutamate (M00970)
  Proline metabolism (M00972)
